A KEGG organism pathway
Organism: Bacterioplanes sanyensis (Prokaryotes > Bacteria > other Gammaproteobacteria > Bacterioplanes)
Genes are placed on KEGG's reference pathway by orthology. The organism may not use every step.

Reaction sequence 1
1) Oxaloacetate => Phosphoenolpyruvate. ATP + Oxaloacetate <=> ADP + Phosphoenolpyruvate + CO2 (R00341, EC 4.1.1.49). Catalysed by phosphoenolpyruvate carboxykinase (ATP): CHH28_03475.
2) Phosphoenolpyruvate <=> 2-Phospho-D-glycerate. 2-Phospho-D-glycerate <=> Phosphoenolpyruvate + H2O (R00658, EC 4.2.1.11). Catalysed by enolase 1/2/3: CHH28_08735.
3) 2-Phospho-D-glycerate <=> 3-Phospho-D-glycerate (R01518, EC 5.4.2.12). Catalysed by 2,3-bisphosphoglycerate-independent phosphoglycerate mutase: CHH28_19270.
4) 3-Phospho-D-glycerate <=> 3-Phospho-D-glyceroyl phosphate. ATP + 3-Phospho-D-glycerate <=> ADP + 3-Phospho-D-glyceroyl phosphate (R01512, EC 2.7.2.3). Catalysed by phosphoglycerate kinase: pgk (CHH28_06955).
5) 3-Phospho-D-glyceroyl phosphate <=> D-Glyceraldehyde 3-phosphate. D-Glyceraldehyde 3-phosphate + Orthophosphate + NAD+ <=> 3-Phospho-D-glyceroyl phosphate + NADH + H+ (R01061, EC 1.2.1.12). Catalysed by glyceraldehyde 3-phosphate dehydrogenase (phosphorylating): gap (CHH28_12005).
6) D-Glyceraldehyde 3-phosphate <=> Glycerone phosphate (R01015, EC 5.3.1.1). Catalysed by triosephosphate isomerase (TIM): CHH28_00475.
7) Glycerone phosphate + D-Glyceraldehyde 3-phosphate <=> D-Fructose 1,6-bisphosphate. D-Fructose 1,6-bisphosphate <=> Glycerone phosphate + D-Glyceraldehyde 3-phosphate (R01068, EC 4.1.2.13). Catalysed by fructose-bisphosphate aldolase, class II: CHH28_07080.
8) D-Fructose 1,6-bisphosphate => D-Fructose 6-phosphate. D-Fructose 1,6-bisphosphate + H2O <=> D-Fructose 6-phosphate + Orthophosphate (R00762, EC 3.1.3.11). Catalysed by fructose-1,6-bisphosphatase I: CHH28_08050.

Reaction sequence 2
1) Pyruvate + Thiamin diphosphate => 2-(alpha-Hydroxyethyl)thiamine diphosphate. Pyruvate + Thiamin diphosphate <=> 2-(alpha-Hydroxyethyl)thiamine diphosphate + CO2 (R00014, EC 1.2.4.1). Catalysed by pyruvate dehydrogenase E1 component: aceE (CHH28_15185).
2) 2-(alpha-Hydroxyethyl)thiamine diphosphate + Enzyme N6-(lipoyl)lysine <=> [Dihydrolipoyllysine-residue acetyltransferase] S-acetyldihydrolipoyllysine + Thiamin diphosphate (R03270, EC 1.2.4.1). Catalysed by pyruvate dehydrogenase E1 component: aceE.
3) [Dihydrolipoyllysine-residue acetyltransferase] S-acetyldihydrolipoyllysine <=> Acetyl-CoA + Enzyme N6-(dihydrolipoyl)lysine. Acetyl-CoA + Enzyme N6-(dihydrolipoyl)lysine <=> CoA + [Dihydrolipoyllysine-residue acetyltransferase] S-acetyldihydrolipoyllysine (R02569, EC 2.3.1.12). Catalysed by pyruvate dehydrogenase E2 component (dihydrolipoyllysine-residue acetyltransferase): aceF (CHH28_15180).
* Alternative to steps 1-3: Pyruvate => Acetyl-CoA. Pyruvate + CoA + NAD+ <=> Acetyl-CoA + CO2 + NADH + H+ (R00209, EC 1.2.1.104). Catalysed by pyruvate dehydrogenase E1 component: aceE; dihydrolipoyl dehydrogenase: CHH28_08075, lpdA (CHH28_15625); pyruvate dehydrogenase E2 component (dihydrolipoyllysine-residue acetyltransferase): aceF.
4) Enzyme N6-(dihydrolipoyl)lysine <=> Enzyme N6-(lipoyl)lysine. Enzyme N6-(dihydrolipoyl)lysine + NAD+ <=> Enzyme N6-(lipoyl)lysine + NADH + H+ (R07618, EC 1.8.1.4). Catalysed by dihydrolipoyl dehydrogenase: CHH28_08075, lpdA.

Further reactions
* alpha-D-Glucose 6-phosphate <=> D-Fructose 6-phosphate (R13199, EC 5.3.1.9). Catalysed by glucose-6-phosphate isomerase: CHH28_19455.
* alpha-D-Glucose 6-phosphate <=> beta-D-Glucose 6-phosphate (R02739, EC 5.1.3.15, 5.3.1.9). Catalysed by glucose-6-phosphate 1-epimerase: CHH28_18080; glucose-6-phosphate isomerase: CHH28_19455.
* alpha-D-Glucose 6-phosphate <=> beta-D-Fructose 6-phosphate (R02740, EC 5.3.1.9). Catalysed by glucose-6-phosphate isomerase: CHH28_19455.
* Pyruvate <=> Phosphoenolpyruvate. ATP + Pyruvate + H2O <=> AMP + Phosphoenolpyruvate + Orthophosphate (R00199, EC 2.7.9.2). Catalysed by pyruvate, water dikinase: CHH28_14970.
* Acetate => Acetyl-CoA. ATP + Acetate + CoA <=> AMP + Diphosphate + Acetyl-CoA (R00235, EC 6.2.1.1). Catalysed by acetyl-CoA synthetase: CHH28_10505, acs (CHH28_12270).
* Acetaldehyde <=> Acetate. Acetaldehyde + NAD+ + H2O <=> Acetate + NADH + H+ (R00710, EC 1.2.1.3). Catalysed by aldehyde dehydrogenase (NAD+): CHH28_00815.
* Acetaldehyde <=> Acetate. Acetaldehyde + NADP+ + H2O <=> Acetate + NADPH + H+ (R00711, EC 1.2.1.-). Catalysed by aldehyde dehydrogenase: CHH28_15270.
* Ethanol <=> Acetaldehyde. Ethanol + NADP+ <=> Acetaldehyde + NADPH + H+ (R00746, EC 1.1.1.2). Catalysed by alcohol/geraniol dehydrogenase (NADP+): CHH28_07715.
* Ethanol <=> Acetaldehyde. Ethanol + NAD+ <=> Acetaldehyde + NADH + H+ (R00754, EC 1.1.1.1). Catalysed by S-(hydroxymethyl)glutathione dehydrogenase / alcohol dehydrogenase: CHH28_16520; alcohol dehydrogenase: CHH28_05650.
* D-Glucose 1-phosphate <=> alpha-D-Glucose 6-phosphate (R00959, EC 5.4.2.2). Catalysed by phosphomannomutase / phosphoglucomutase: CHH28_03010.

Name of this pathway: Glycolysis / Gluconeogenesis - Bacterioplanes sanyensis
KEGG pathway bsan00010
Class: Metabolism > Carbohydrate metabolism

Modules complete in this genome
* Gluconeogenesis, oxaloacetate => fructose-6P (M00003)
* Pyruvate oxidation, pyruvate => acetyl-CoA (M00307)
